Traes_1AL_6B108514B targets (part 16 of 16)
Triticum aestivum, PlantRegMap

Genes with the motif in their promoter, continued:
EPlTAEG00000004037, Traes_7DL_2632434D91, Traes_7AL_4BCF848F9, Traes_1BL_B4D15E522, Traes_5AL_6F7F9B9A7, Traes_6AL_27DFA0577, Traes_6BL_943B8B351, Traes_6BL_04C9DC567, Traes_2BL_B347A3B82, TRAES3BF059200010CFD_g, Traes_2AS_6DEE8FF80, Traes_5DL_CE45A9676, Traes_4AL_0C2B420B0, Traes_3AL_EFC1F089B, Traes_1AL_F9A263A041, TRAES3BF034000040CFD_g, TRAES3BF113300040CFD_TG, Traes_5AL_F30A5E7F8, Traes_6DS_C59479AB5, Traes_5DL_FF25C03661, Traes_5DL_D9C836731, TRAES3BF164000010CFD_g, EPlTAEG00000004300, Traes_7BS_76BE85982, Traes_4DL_A9F1EF3C8,
TRAES3BF062900040CFD_g, Traes_2AL_328819CF7, Traes_3AS_278E264E2, Traes_2DL_95721ADDA, Traes_4DL_0EAC388F6, Traes_5BL_04753421E, Traes_1DL_7D13B1147, Traes_6AL_708A5332C, Traes_4AL_B9EEFC7EB, Traes_4AL_EB7B7633A, Traes_5BL_81F00581B, Traes_7DL_217C3CE9E, TRAES3BF053500160CFD_g, Traes_7DS_30494B8F4, Traes_7DS_AECAF5652, Traes_7AS_2B9971F44, Traes_6BS_9C3CCC2C1, Traes_5BS_B626C522B, EPlTAEG00000002842, Traes_1DL_EA2BAF3C21, Traes_3DS_56147E72B, Traes_5AL_D5A6761A8, Traes_4BS_1C192AB4C, Traes_6BS_C111D41D5, Traes_2BL_837C07951,
Traes_7DL_B6A422045, Traes_2BS_718E091E0, Traes_1DS_6F1191D79, Traes_4DL_5D3130776, Traes_6AL_4ACB2738B, Traes_7AS_9891C3B5A, EPlTAEG00000007637, Traes_2AS_A5F3B0DDB, Traes_2AS_55A5C5791, Traes_7AL_D88450A3C, Traes_1AL_CF205C38E, Traes_2BS_2C02AF687, Traes_6DL_3B9E63F04, Traes_2DL_6B5326677, Traes_5DS_268147383, TRAES3BF047500040CFD_g, Traes_4BS_4DA228A0D, TRAES3BF035900080CFD_g, Traes_5DL_969124A1E, Traes_6AS_6700F0D26, Traes_2AL_79AD48080, TRAES3BF168400200CFD_g, Traes_7BS_C07116D06, EPlTAEG00000002646, Traes_6BL_03A0BFF9D,
Traes_4BS_3C86E1332, EPlTAEG00000008909, EPlTAEG00000004997, Traes_3DL_0F9BF7CDD, Traes_1AL_07DBE23F2, Traes_2DL_6EAD0DD1C, Traes_7DL_62ADC1432, Traes_2AL_F875E3064, Traes_4DL_1DF9AE628, Traes_5BL_AA00F9B3E, EPlTAEG00000007477, Traes_3B_DF8816636, Traes_5BL_E0312DD8E, Traes_2BS_EA0E899D9, Traes_1DS_1DD3D79CD, EPlTAEG00000007917, Traes_3AL_04753421E, Traes_5AS_3B7626E5C, Traes_2DS_1370BB1C61, Traes_4AS_1CDA71553, Traes_7AL_1744001DB, Traes_7AS_F79848606, Traes_5BL_67592B9D2, Traes_4AL_85A7C60F9, EPlTAEG00000009270,
Traes_4AL_085C24C2E, TRAES3BF073700050CFD_g, Traes_1BL_7103BF3C6, Traes_1AL_F531B8796, Traes_2DL_EFA5484CE, EPlTAEG00000007584, Traes_5AL_10F6D3D4C, Traes_4BL_9F2A26511, Traes_7DS_2715D1A70, Traes_1BS_723922D171, Traes_4AL_72A03AD23, Traes_7AS_4398BCC4D, Traes_4DS_293097A62, Traes_3AS_6FC3702D8, EPlTAEG00000008444, Traes_5BL_572B65358, Traes_6DS_F6D0C7D5E, Traes_6AL_30A636AD2, Traes_7BS_E3E67A2D8, EPlTAEG00000008997, Traes_1DS_B15F3A6D5, Traes_2DS_EDECAEBE0, Traes_4BL_111461502, EPlTAEG00000007373, Traes_4AL_A8188635C,
Traes_1AS_FE3CECA0F, Traes_1BS_29834F374, Traes_2AL_B1CA83890, Traes_1AL_92497D630, Traes_6BL_9EF185F051, EPlTAEG00000002425, Traes_2AS_AE82C22DB, TRAES3BF075400010CFD_g, Traes_1BL_22B15A022, Traes_6AL_DB4CA1125, Traes_2AL_B4BF6A40D, Traes_2BL_A402261EC1, TRAES3BF045400020CFD_g, EPlTAEG00000004517, Traes_4BS_35ECA11DB, EPlTAEG00000003381, Traes_4AL_6A83ED03F, Traes_1BL_682638D5F, Traes_7AS_FE808B2A0, TRAES3BF010200010CFD_g, Traes_4DS_256AB6665, Traes_1DL_4A7E40363, EPlTAEG00000001754, TRAES3BF041100060CFD_g, Traes_6BL_3629424EE,
Traes_4DL_8B0CB76BC, Traes_2DL_8759F5993, Traes_2AS_0D223C483, Traes_2AL_627614E7E, EPlTAEG00000003430, EPlTAEG00000008244, EPlTAEG00000000028, Traes_5DL_50CF460AF, TRAES3BF038400040CFD_TG, Traes_5DL_BB02CB81C, Traes_2AL_CEB43F74F1, TRAES3BF030400120CFD_g, Traes_3DS_67795E357, Traes_7AS_B60BC1735, EPlTAEG00000007178, Traes_5DL_ED6DA899B1, Traes_7AS_652516F76, TRAES3BF045700060CFD_g, Traes_2BL_794F8A7AF, Traes_5BS_A8ACF02B11, Traes_4AS_E9BA8992D, TRAES3BF024700220CFD_g, Traes_4AL_65A89094D, TRAES3BF010400410CFD_g, EPlTAEG00000003519,
Traes_1BL_AA80E94B5, Traes_2BS_BF7938EDD, Traes_2AL_F56CE23631, Traes_4BS_DD5E68382, Traes_2AL_AA4A2A57D, Traes_7BS_A67E74CAD, TRAES3BF016000050CFD_g, Traes_5BL_3824A7C5C, Traes_5DL_3CE365C74, Traes_4DL_DCE7BBB1C, TRAES3BF011600010CFD_g, Traes_2AS_142DEE1D5, Traes_4BS_1CDD34919, Traes_2AS_19667418F, Traes_4DS_3DA2EEA14, Traes_2BS_A8CF7534C1, Traes_6AL_BD51B76BD, Traes_4AL_1947BCB81, TRAES3BF279000040CFD_g, Traes_7BS_7E4E08910, Traes_3DL_5DE96C1D2, Traes_4BS_E175EFCE9, Traes_7AL_7B5ACA69E, EPlTAEG00000006410, EPlTAEG00000000898,
Traes_5BL_295EE93F9, Traes_7DS_2B5A0953A, Traes_1BL_3D31CB42B, TRAES3BF052500050CFD_g, EPlTAEG00000006577, EPlTAEG00000003336, Traes_6DS_2D6FC09D9, Traes_2AS_7B8C6BBD0, Traes_2AS_B6B49E620, Traes_6DL_F48057867, Traes_5DL_A340831FD, Traes_2AS_A8CCC32D3, Traes_4AL_1054E4D3F, EPlTAEG00000002021, Traes_2BL_1BAC9D6FC, Traes_2BS_43C7643F7, Traes_5BL_667D47F86, Traes_2DL_80F0082D6, Traes_4AS_B51EE7047, Traes_2AL_E32D2987E, EPlTAEG00000007366, EPlTAEG00000002900, Traes_4AL_723E53212, Traes_1BL_71A8BFCF5, Traes_6BL_8DBE69CB6,
Traes_2BL_8037A2504, Traes_3AL_0F225F517, Traes_4DS_33949F884, Traes_3DL_DD1062015, EPlTAEG00000003775, Traes_5AL_2F93FD88F, Traes_5AL_A3CF2AB1B, Traes_7BL_B5491A48C, Traes_5DL_3B0E69498, TRAES3BF093200060CFD_g, Traes_3DS_2C9F14271, Traes_5DS_9592FAB7B, Traes_3AL_071F8E86A, Traes_2DS_DCFDFA58B, Traes_2BL_E0C2FCB42, EPlTAEG00000006638, Traes_7AS_9EA45F1852, EPlTAEG00000000597, Traes_2DS_45F8CE226, EPlTAEG00000001340, Traes_6AS_142BAAA76, Traes_5AL_19245E18C, Traes_6BS_3DA6B7806, Traes_3AS_B31608007, Traes_2BL_85298D451,
Traes_6DL_DB1546316, Traes_7BL_BE649D192, Traes_2AS_E55705603, Traes_3AL_350DFFE84, TRAES3BF046400030CFD_g, Traes_3AL_19E74C4E4, Traes_5BL_86A6A1185, Traes_2DS_DF725BE03, Traes_6BS_DF3D82D2B1, EPlTAEG00000006488, Traes_7AS_53BF285F1, Traes_5BL_5585703C1, Traes_7BS_DE33B2B49, Traes_2AS_F283AC2C3, Traes_3AS_BE15533CD, Traes_2AL_3E18AC3761, Traes_4AL_90C316B2E, Traes_3AS_948CFBFDA, Traes_7DL_71ED1C153, EPlTAEG00000003411, Traes_5BL_B3E5A2386, Traes_7AS_775B9E96A, Traes_2BS_E74568BC4, Traes_2BS_B2FA6EBBC, EPlTAEG00000008219,
Traes_1BL_997FE484D, EPlTAEG00000002325, Traes_6DL_7924D069A, Traes_7AS_7F2987981, Traes_5BL_237791D26, Traes_4DL_AE08884BC, Traes_2BL_D5156A4A5, Traes_5BS_4AD5BD777, Traes_4BL_7906F984D, Traes_7AL_FC4D5F8FF, Traes_5BS_1FBCF7ECE, TRAES3BF018900020CFD_g, Traes_1AL_9026A429E, Traes_5BL_264CF5D38, Traes_5DL_33BEF3CA3, EPlTAEG00000001863, Traes_2DL_C6C4CFB34, Traes_5DL_FF744281F, Traes_5BL_F2A262B09, Traes_3AL_97F6DE04F, Traes_7BL_6FDC2A68D, TRAES3BF006300070CFD_g, Traes_6BS_4F30ADFDD, TRAES3BF078500170CFD_g, Traes_1DL_4D0FC5A3E,
TRAES3BF064500050CFD_g, TRAES3BF057800020CFD_g, Traes_4BS_D23CCB755, Traes_2BL_8DB7678BC, Traes_6AL_155EAD70C, EPlTAEG00000002463, Traes_5BL_766642772, Traes_1BL_751E80A9A, Traes_6DS_14693D23C, Traes_2DL_E3DED4A4D, Traes_2BL_86707B24C, Traes_2BL_58357578A, Traes_2BL_B633F30FC, Traes_2BS_59D534318, Traes_4AL_3EAB9CEC71, Traes_1AL_5262C43AF, Traes_1AL_2EDF05396, Traes_4AS_8AC85AB54, EPlTAEG00000008112, Traes_5DL_ED00D3DBA, Traes_1BS_2926A9FC6, Traes_2AL_E1CE84FD9, EPlTAEG00000003824, Traes_1AS_45002DFE4, Traes_4AS_4681DB61B,
Traes_3AL_A66270792, Traes_7DL_471B4134B, TRAES3BF064800070CFD_g, Traes_4DS_9935AC14B, Traes_2BL_AD318CB8E, EPlTAEG00000004974, TRAES3BF064800030CFD_TG, TRAES3BF152900020CFD_g, TRAES3BF103000020CFD_g, Traes_7BL_9EF41181D, EPlTAEG00000007594, Traes_1AS_5320E59A6, Traes_7DS_D046B30B4, Traes_6AS_D81B63B06, Traes_7AS_57E069383, Traes_7DS_22F41BDA7, Traes_7AS_10DBE88E0, Traes_1BL_3D999562F, Traes_4BL_22448146B, Traes_2DL_7AE785AE1, Traes_4BS_EA350C5BC, EPlTAEG00000002126, Traes_1BL_F3D0D023B, Traes_3AL_FB0A810A9, TRAES3BF168600030CFD_g,
EPlTAEG00000004234, Traes_4BS_7581BABEA, Traes_5BS_3434AA1E9, Traes_2AL_C2431A498, Traes_5AL_89234EC63, Traes_2BS_F3081C551, Traes_4DL_B505BF73B, Traes_1BS_B00164D10, Traes_5DL_5CDA5ECA0, Traes_7DL_11C20FC1B, Traes_7BS_85FA8E828, Traes_1AL_D1E192C9C, EPlTAEG00000008960, Traes_5BL_CF5A8348D, Traes_6DL_6EC763C47, Traes_3DL_FA4E3130A, Traes_4DL_8DFDDC946, Traes_7DS_4C74C7016, TRAES3BF161700010CFD_g, Traes_3DL_3B0B2CC1F, EPlTAEG00000004452, Traes_2DS_409C6D61C, TRAES3BF038300170CFD_g, Traes_5DL_30D70388D, Traes_7AL_01E840752,
Traes_7AL_568959636, Traes_2BL_5D64E8C87, Traes_1AS_94E56D120, Traes_4DL_3D374FF4C, Traes_1AL_75166A6E7, EPlTAEG00000008002, Traes_4AS_70F77CF1E, EPlTAEG00000006741, Traes_1BL_372FDF775, TRAES3BF054800030CFD_g, Traes_1AL_4E7084A54, Traes_6BS_5750B6593, Traes_4AS_F7794E944, Traes_6DL_08FA40552, EPlTAEG00000004168, Traes_2BS_8D01B66C0, Traes_4DL_307D8EF47, Traes_4BS_4C7DB5DA9, TRAES3BF058700020CFD_g, Traes_4AL_5F2CDF7C7, Traes_3DS_CCB442B83, Traes_2AL_E5FE0C513, EPlTAEG00000009627, Traes_2BL_DA4247FC2, Traes_1AL_60AFF4D47,
Traes_7AL_B17CA28E3, Traes_5DL_5D40BDBE9, Traes_4DS_543B91C1A, Traes_6AL_01EDC34DB, Traes_1DL_DE6D562D6, Traes_7BL_5A99A6A24, Traes_5BS_B5A6A3EF7, Traes_4AL_E44C6DAD41, Traes_2BS_C3CF1817A, Traes_7AL_435AA3217, Traes_1BL_E37B4F145, Traes_3DL_277FBB400, Traes_7DL_31A23053A, Traes_7BL_68AA064BC, TRAES3BF099900110CFD_g, Traes_7BS_3828E5630, EPlTAEG00000002031, Traes_1BL_206DD5100, Traes_4DL_5FD32F58E, TRAES3BF063800020CFD_g, EPlTAEG00000006004, Traes_7BL_C879879D9, Traes_1AL_93733EE4C, Traes_5BL_CB26F3E25, Traes_6DL_AF62080FF,
Traes_2BS_6B6C8A542, Traes_2DS_561549A20, Traes_1AS_8749E47E3, Traes_4AS_B59D0F85B, TRAES3BF098800040CFD_g, TRAES3BF111600190CFD_g, Traes_4DL_C2D4BF9AB, Traes_3B_A469EBB0C, EPlTAEG00000003346, Traes_4DL_2C636B5DB, Traes_5DL_39A15FAEC, Traes_3AL_9D30CE2F3, TRAES3BF264600040CFD_g, Traes_4BS_DF29A5BDC, EPlTAEG00000009335, Traes_7DL_DFA4941CB, Traes_5AL_8682BB101, Traes_4DS_355C4784B, Traes_2DL_6DC77BD74, TRAES3BF005300030CFD_g, Traes_4DS_CECAC33D6, Traes_4AS_6D7CDA716, TRAES3BF097400020CFD_g, Traes_6DL_FC5CFB787, Traes_4DL_6EACF82AE,
Traes_6DS_9A9B26465, EPlTAEG00000008374, Traes_4DL_2527CA8BF, Traes_1AL_545270630, Traes_1BL_8F8815251, Traes_2BS_642DC63EC, Traes_4DL_2033A03F9, Traes_3AS_7529A2159, Traes_5DL_4B3DD55DE, EPlTAEG00000003454, Traes_2BL_96E46BE05, Traes_2AL_D29AB4C01, Traes_3AL_8CEE1FA9E, Traes_4DL_52A1A5EB1, Traes_2AL_F26B8E544, Traes_7DS_B82B9C04E, Traes_2AL_0D7CE2FEC, TRAES3BF085700020CFD_g, Traes_2BL_FFF96039E, Traes_2AL_724A62453, EPlTAEG00000001869, Traes_1DS_3B7A35CC7, Traes_2AL_0EB34993E, Traes_6DS_4092ABCFB, Traes_7AL_B3B78EE36,
Traes_7DL_19D2A6A7F, Traes_2AL_3B445E81F, Traes_7AS_274347F59, Traes_5AL_458E737F9, Traes_1DL_CFD627F06, Traes_5BL_6BAA75397, Traes_4DL_9EBDBB772, TRAES3BF090400100CFD_g, EPlTAEG00000000980, Traes_4AL_1CA990EDF, Traes_7BL_CACA35B4C, EPlTAEG00000001550, TRAES3BF063600030CFD_g, Traes_2AS_854EBDA01, Traes_1AL_52FE5D716, Traes_2BS_4FF3C8289, Traes_4DS_A31760D9D, Traes_5AS_CF2580F16, Traes_4BL_6FAF13937, Traes_2AS_6F23A3584, Traes_1AS_B0944ADD3, Traes_4DL_109FEEE4D, Traes_2DL_DF7CC3B90, Traes_6BS_24A6FE302, Traes_5BL_58B7799DF,
Traes_7BL_9A74957CA, Traes_2AS_5CEF42B47, Traes_7AS_D76BE1C79, Traes_2BL_8FB3BFBD7, Traes_1DL_3E2A39D8E, EPlTAEG00000006662, Traes_1BL_036AD7CCA, Traes_7BS_7E91DE546, EPlTAEG00000000751, EPlTAEG00000001153, Traes_5BS_DA5941467, Traes_5BS_DF4C76175, Traes_4DS_BC8AD7024, Traes_3DL_2725E0167, Traes_1AL_4575D8E0B, TRAES3BF026300050CFD_g, Traes_5BL_833F9BBCA, Traes_4BL_BFDE4B046, Traes_1DL_DA6D3179F, Traes_6DL_9FD175FD5, Traes_3DS_AD0BCF946, Traes_1DS_63A6AA15E, TRAES3BF022100010CFD_g, Traes_4DS_1FDE78C1A, Traes_1DL_23A4CD4C6,
Traes_6BL_ABB3BA783, Traes_5BL_9010C082A, Traes_2AL_97FAC45FC, Traes_1BL_7A584FBE4, TRAES3BF049800180CFD_g, Traes_7DL_9C6E90BB5, Traes_4BS_4D68DF20E, Traes_2AS_38C1B99EB, Traes_6AL_32E720FCC, Traes_5AL_E571D0E44, Traes_4DS_9190C680B, Traes_2BS_D1C8B1A67, Traes_4DS_320ED10EB, Traes_2BL_E8D89B38E, Traes_2AL_910204334, EPlTAEG00000009081, Traes_4BS_D1FD72D6B, Traes_6AS_83A4D7944, Traes_6DS_C2E0F7B0F, Traes_1BL_86CAA0FCA, Traes_7BL_772B2DB6F, Traes_2BS_B10700C00, Traes_2BL_29B0866AD, Traes_5DL_B04D3C3DF, Traes_2AL_30A6C41B0,
Traes_5AL_568959636, Traes_6AS_DC8630FF3, Traes_4DL_91F078E7E, Traes_4AL_F93CFF9EF, EPlTAEG00000008520, EPlTAEG00000008741, Traes_5DL_178A0B0F5, Traes_5DS_DB8524A64, Traes_4AL_E4E1E5855, TRAES3BF072500050CFD_g, Traes_2BL_DEFCD4BDC, Traes_1AL_49DF85420, Traes_5BL_02DC01B97, EPlTAEG00000005336, EPlTAEG00000000652, Traes_2AL_B01F4C113, Traes_2DL_A789D524D, Traes_1AS_94FFD52BB, Traes_4AS_0E2735576, Traes_2DS_81BDC3C01, Traes_7DL_1913741A8, Traes_2BS_2EE161824, Traes_3AL_CB2D26022, Traes_4AS_E2A56F1FE, EPlTAEG00000002020,
Traes_2AS_A3B0031A6, Traes_7BL_ABEAC99C8, Traes_4AL_2BA6C8EA2, Traes_1DL_19A606D6A, Traes_2BL_87F42D895, EPlTAEG00000003989, Traes_4BL_60B65DD40, Traes_6AS_3467F4867, Traes_3B_2B7B665A9, Traes_5BL_6547D2C32, Traes_3AL_700D19491, Traes_1DS_543CC7DC9, Traes_3DS_98247F4EB, Traes_7DS_8B5CDE699, TRAES3BF168600010CFD_TG, Traes_6BL_9C7F3A442, TRAES3BF021000030CFD_TG, TRAES3BF264600050CFD_g, Traes_6AL_98826D06D, Traes_1AL_08D8D344F, EPlTAEG00000002767, Traes_1BS_7E32EEF76, Traes_1AS_87BBA62F4, Traes_6AL_A8ACF02B1, Traes_7AL_E5C2A90B0,
TRAES3BF021000040CFD_g, Traes_1BL_5492EFDDC, Traes_5BL_5DA361176, Traes_4AS_4CDABF6E0, Traes_4AL_949964316, Traes_2BL_68E0CA743, Traes_1DS_B75D2A1E3, Traes_7AS_1380D4B05, Traes_4AL_D48F859A7, Traes_7DL_5B4B21BA0, Traes_2BL_63886F97C, Traes_5BS_DF9D0036D, Traes_2BS_ABD0F92B0, Traes_2DL_95FA415B1, Traes_2DL_6EA103A58, Traes_4DL_0C836BFC9, Traes_6AS_0947AE44C, Traes_2DL_219825195, Traes_5BL_852C4D56F, Traes_2BL_7FAB4C52D, Traes_7AS_F4C078D51, Traes_4DS_F311D64BE, Traes_1BL_D06475BE6, Traes_6DS_2B4DD9F90, Traes_7DL_99A939BE2,
Traes_5DL_250977386, Traes_3DS_41F9B0386, EPlTAEG00000005843, Traes_5BS_EAD37A091, TRAES3BF092000080CFD_g, EPlTAEG00000003659, Traes_4DS_A723B3EBE, Traes_7AS_E16E3C720, Traes_7DL_8A9E7B85C, Traes_7BL_0CEFE3AEA, Traes_3B_C186DA355, Traes_1BS_F154457A6, Traes_6AS_3BCAD6634, Traes_7AS_87D068627, Traes_5DS_C7FABC0A3, Traes_6BL_860373667, TRAES3BF272400020CFD_g, Traes_1BS_940F2E757, Traes_2BL_33FB99EED, Traes_6DL_6BFC1BFFF, Traes_4AS_6448382BF, Traes_2BL_8CD63FE77, EPlTAEG00000007248, Traes_6BS_F7467724F, Traes_1DS_C5434CCB9,
Traes_1BL_65A89094D, Traes_5DL_5D984B791, Traes_1BS_E68807072, Traes_4AL_710B39988, Traes_2AL_4DD8859BB, Traes_1AS_4D4B7A137, Traes_2DL_416CE19A5, Traes_4AL_C410EE53C, EPlTAEG00000006931, Traes_5DL_1C47B4421, Traes_6DS_FA34AF3A7, Traes_4BS_C38774880, Traes_5DL_6E6308953, Traes_1BL_56E2C6815, TRAES3BF016000030CFD_g, Traes_6BL_CCB1F6874, Traes_3DS_4CECF691D, Traes_2BL_B7DDDCABF, EPlTAEG00000009262, Traes_4AL_E6438F411, Traes_4BL_91271B91E, Traes_2DL_8D50E1FCD, Traes_5BL_305405311, TRAES3BF088900010CFD_g, Traes_6AL_E35C8085A,
EPlTAEG00000010083, Traes_5BL_FAB985C54, Traes_1DS_C956298DF1, Traes_5DL_5E97923F9, Traes_7BL_545257543, Traes_4AS_0D3D9D589, EPlTAEG00000010067, Traes_6DL_74A1793E2, Traes_7AS_A64AACA77, Traes_6DS_0515A0974, TRAES3BF137200030CFD_g, Traes_6DS_DEF2E0AA7, Traes_2AL_2BFC0F129, Traes_5AL_040FF2706, Traes_5DL_60B06B928, Traes_2BS_559E90302, Traes_6BL_71E5A9F3D, Traes_2BS_299A69B8D, Traes_3DL_F3105ADD8, Traes_2AL_76EBE4FD8, Traes_1AL_2D4B01C64, Traes_5AS_4E621A250, EPlTAEG00000001920, Traes_4BS_5153E65D2, Traes_5BL_1C2BC60AB,
Traes_4BL_6A7577791, Traes_4BL_9373B8CC8, Traes_5BL_4DE91A2BF, TRAES3BF050800090CFD_g, Traes_5BL_964089395, Traes_6BL_EF6C2E2EA1, EPlTAEG00000006270, Traes_1AS_5C9586342, Traes_5BL_EC6277E0E, TRAES3BF113400160CFD_g, Traes_7DS_538404789, Traes_7BL_92994F217, Traes_4DL_F38ED7FB6, Traes_4BS_B2497F675, Traes_4BS_6A21E3986, Traes_1AL_2858B56A7, Traes_4DL_0913AEE2D, Traes_5DL_2DAD5063B, Traes_2BL_4E621A250, Traes_3AL_B66BBC78C, Traes_1AL_1A4360D8E, Traes_5DL_F6B53BF4E, Traes_2DL_79B9672C5, Traes_4AL_0F27C08FE, Traes_2BL_FB4EB7F66,
EPlTAEG00000005073, Traes_4AS_5B20D8401, Traes_2BL_EAB5C75F9, Traes_5AL_236DA3851, Traes_4DL_5320E59A6, Traes_2BL_140CB3980, Traes_6DS_5D692576D, Traes_4DL_47DB597C2, Traes_5BL_85E599AA7, Traes_4AL_95E3ABDAD, Traes_7DS_325AA8A34, Traes_6DL_E1CEB78EC, Traes_2BS_0EF508307, Traes_1BL_962F562FC, Traes_1DL_47D4F60E6, Traes_4BS_15214E5A9, EPlTAEG00000000030, Traes_4AL_60404CAC4, Traes_6AS_E5666AE7C, Traes_4AL_482E04413, Traes_2DS_590FE1710, Traes_7AL_6ED296411, Traes_2DL_EF295C978, Traes_1AL_4F32E27EA, Traes_2AS_DF6438042,
Traes_7DS_40965018E, TRAES3BF022100040CFD_g, Traes_4DL_9023F3504, Traes_4AS_E612DC841, Traes_2BL_BD5F3380A, Traes_4BS_7906F984D, Traes_4AL_D11247236, TRAES3BF096900050CFD_g, Traes_5DS_D693664F7, TRAES3BF006500040CFD_g, Traes_6AL_BA4636569, Traes_6DS_91AFBD070, Traes_2DL_A665C45F0, Traes_2AS_467FD5266, Traes_1AL_A37D78764, Traes_7DS_A59C9FED1, TRAES3BF058200050CFD_g, Traes_4AS_EBCEE40E9, Traes_7DL_FAF0D3449, Traes_7AL_955F54182, EPlTAEG00000002628, TRAES3BF083000120CFD_g, Traes_2BS_839727617, Traes_2DL_475361549, Traes_4AS_4B3B4FE8F,
EPlTAEG00000007911, Traes_3B_1CD774560, TRAES3BF062500020CFD_g, Traes_5AL_F7469E024, TRAES3BF054400020CFD_g, Traes_7AL_38B48B7B2, Traes_2BL_BA3D7B951, Traes_6DS_53B15C3C4, Traes_2DS_EDC051BE3, Traes_2BS_5320E59A6, Traes_5BL_8F04303FE, EPlTAEG00000007758, Traes_5DS_415E59D0D, Traes_4DL_66E2307871, Traes_6AL_CBEB6C832, Traes_2BL_63A2734AC, EPlTAEG00000003899, Traes_2AS_3B892F6D0, Traes_7DL_032318FE2, Traes_4AL_6BCC55248, Traes_5BL_7D38CC007, Traes_4BL_A42FA833B, Traes_5BL_3B5A841AD, Traes_4AS_E68FE3E5E, Traes_6AL_D031DC544,
Traes_4BS_F83CB32DD, Traes_2BS_0161A34C6, TRAES3BF003800010CFD_g, Traes_5DL_C443AF5DD, EPlTAEG00000002713, Traes_2BL_9296C5AAD, Traes_7BL_2B10C9598, TRAES3BF169000070CFD_g, Traes_3DL_D4C5EF729, Traes_5BL_10BAF2535, Traes_4DL_C2A1EEB2C, EPlTAEG00000007162, EPlTAEG00000003874, Traes_7DS_6334E98E0, TRAES3BF029700060CFD_g, Traes_3DL_8F53F1134, Traes_4AL_F741E66BB, Traes_5AS_A8ACF02B1, TRAES3BF024600030CFD_g, Traes_2DL_EFD23CEB3, Traes_6AL_575EEA60C, Traes_5AL_98F9D082A, Traes_5DS_18DC37E47, EPlTAEG00000007026, Traes_6AL_BB162413C,
Traes_4BL_702B5B838, Traes_7DS_50BD1435E, Traes_7AS_5A60767E6, Traes_2BS_4AFB3E8EB, Traes_2AL_38321026D, Traes_2BS_D721EB551, Traes_4DS_A08EEEE17, Traes_1DL_3FC530016, Traes_1DL_690BC8EF6, Traes_4BL_C7B902A3C, Traes_7BL_69A11C4AF, Traes_2DL_20721188E, Traes_7AS_DE1248005, Traes_2BS_E89B83A0B, Traes_4AS_0923326CE, Traes_4DS_4D166CAB5, Traes_3DL_DF4C76175, Traes_2AS_C9553D8C2, EPlTAEG00000007327, Traes_4AL_3C35261D2, Traes_1BS_17F50CC8B, TRAES3BF014200020CFD_g, Traes_7AS_CD71E1810, Traes_2BL_6097FE67E, Traes_1DL_B7E76AFE6,
Traes_6DS_F23A0A25E, Traes_2DS_207CC9722, TRAES3BF016800030CFD_g, Traes_4DS_61516C831, Traes_6DS_4F8C29115, Traes_2DL_BE754F0C1, TRAES3BF060800040CFD_g, EPlTAEG00000001151, Traes_1DL_B77FB53EB, Traes_7AS_DF9A9B7BF1, Traes_3DL_EEB8BBB6B, Traes_2BL_7F9F8D481, Traes_7DL_BF9C602A5, EPlTAEG00000007942, Traes_4AL_BB3F89030, Traes_3DL_8BB0CABEB, Traes_1BL_D964D1659, Traes_3DS_A49C7987F, Traes_4BS_1801EEDFC, Traes_3AL_7E93B4295, Traes_5DL_B1D24781B1, Traes_5DS_BB37DD47C, Traes_5DL_FA626A188, TRAES3BF039500020CFD_NCG, Traes_6DS_8BA7E1972,
Traes_3DL_4C6CB54E0, Traes_2AL_52C4B6996, Traes_5BL_29847C42C, Traes_4AS_7C72912D0, Traes_2BS_68A7179D8, Traes_5DL_7D14C1A38, TRAES3BF010400070CFD_g, Traes_4AS_ADB5EAF21, TRAES3BF184200030CFD_g, Traes_6BL_96B1E804F, Traes_2AL_357721C1E, Traes_5DL_B6AA2E24E, EPlTAEG00000008707, Traes_1BL_0E506AB7D, Traes_1DL_E8B9B90C8, Traes_1DL_299743727, TRAES3BF008200010CFD_g, Traes_5BL_C753673FD, Traes_3AL_07E5A5D88, Traes_5BL_111F425F6, Traes_2AL_2EF2DA86F1, Traes_4AS_349C5B246, Traes_3DL_A5FC382DE, Traes_5BS_8068D79C11, Traes_2BS_666CDABCC,
Traes_3DS_88D33FDF6, Traes_5DL_0927957E4, Traes_7AL_11A1B8B40, Traes_6BS_4B3B4FE8F, Traes_4DL_EC464DA711, Traes_1BL_51047E608, Traes_1AL_0A7711D82, Traes_2BL_924E64598, Traes_5BL_186B9EDD5, Traes_2DS_2B791849B, Traes_2BL_BFDD17553, TRAES3BF018300010CFD_g, TRAES3BF168400230CFD_g, Traes_4AL_DAE4892A0, Traes_7AL_CF1B77832, Traes_5BL_4497A137C, EPlTAEG00000007341, Traes_4BL_04753421E, Traes_7AS_1D7969D3E, Traes_4DL_43C7643F7, Traes_4AL_2CA8F34F5, EPlTAEG00000003507, EPlTAEG00000006469, Traes_2AL_608FCBC83, Traes_3DL_515970BA1,
Traes_2BL_00D1D41C7, Traes_6AS_CEFF2587B, Traes_5AS_355E2849C, Traes_4BS_C5E955BD1, Traes_5BL_E6B333A2F, Traes_4BL_3EFFEDE44, Traes_6BL_9BF9471341, Traes_4DL_B1F10AE15, Traes_4BS_D7CB5F505, TRAES3BF065400050CFD_g, Traes_4DL_FBF95B5AF, Traes_5BS_1D2221052, Traes_7AS_77C8E7026, EPlTAEG00000008857, Traes_6AS_4E621A250, EPlTAEG00000007089, Traes_1AL_C16474A75, Traes_6DL_EDF65C4F2, Traes_4DS_F713B0347, Traes_5BS_9CC6E74C6, EPlTAEG00000005105, Traes_2DL_7CD7D75EE, TRAES3BF091500020CFD_g, Traes_2BS_39397CD03, Traes_6DS_92E3C3B7E,
Traes_1AL_31EE3550E, Traes_4BL_0E93AFC51, Traes_3AL_33D85A214, Traes_6DS_DC698DBA3, Traes_5AL_99EE27966, Traes_5AL_1F460BAB2, EPlTAEG00000001370, Traes_1DL_018115A59, Traes_4DL_9480F40CF, Traes_4BS_B80C7A1FE, Traes_5AS_C458D04EB, EPlTAEG00000000468, Traes_7BL_0CB2E0275, Traes_2BS_B9F3A0286, Traes_4DS_C160FD734, Traes_2DS_383E47FC6, Traes_7AL_50C6E1770, Traes_4BL_08FDAB28D, EPlTAEG00000008700, Traes_4BS_C53977249, Traes_7DS_3019C0219, Traes_5DL_9D4164773, EPlTAEG00000001199, EPlTAEG00000007704, Traes_2BS_899ABC4AD,
EPlTAEG00000008058, Traes_7BL_316B6BB42, Traes_6BL_8360C77EF, TRAES3BF028700090CFD_g, Traes_6AL_3876261B0, Traes_6BS_4984B5639, Traes_6DS_AFAE5B1B6, Traes_7DL_C7C46033E, Traes_4DL_FFFB7CE7F, Traes_6AL_A392958FC, Traes_4BL_054A2E1E6, Traes_4AS_E0CF070BC, Traes_3AL_A014B9B20, Traes_7AL_8B42943E8, Traes_4BL_28D1B8338, Traes_5DL_CD0F9AE04, Traes_4BL_2B91077EE, Traes_1DL_AF10DFC9A, Traes_4AL_4538C7F1E, Traes_6DL_ABFC60810, Traes_3DL_E3B38D142, Traes_2BL_7C6ECC280, Traes_5AL_0D7DDE6F7, Traes_2BL_0EF162538, Traes_6AL_5402FD7E4,
Traes_3DS_E95E7BE5F, Traes_5BL_C9F29F52F, Traes_4DL_54A769EAC, Traes_7BL_B89F060AB, Traes_2BL_07AD14DF5, Traes_1DL_B3EC916BB, EPlTAEG00000004739, Traes_6DL_DFE355116, Traes_7AS_8CC30284A, Traes_6AS_3D4DFC83B, Traes_5DL_9F128B9DC, Traes_4DS_C08BF9DB2, Traes_7AL_6D1591847, Traes_1DL_0CC64E2A3, Traes_1BS_C1A5A4E0A, Traes_6DL_6C1ACB92E, Traes_3B_911D2C136, Traes_6AS_6CE9C1470, EPlTAEG00000004150, Traes_7BS_842248F58, Traes_1DL_37FA0E4BC, Traes_2AL_ADD378358, Traes_2BS_E6B0749F7, Traes_2AL_394DE4161, Traes_6DL_A07757F7A,
Traes_5AL_FC7CE86B6, Traes_1BL_A1A6E39BD, Traes_3AL_66E3B2DBE, TRAES3BF012700020CFD_g, Traes_1DS_4F9108A5F, Traes_3B_7F8E08668, EPlTAEG00000008329, Traes_7DS_760FDD8CD, EPlTAEG00000008180, Traes_3DL_EA334F981, Traes_5DL_7D3922FD1, Traes_3AL_102A19686, Traes_6DL_9026A429E, Traes_4BS_8A5DAED26, Traes_3AL_CF10A04DA, TRAES3BF036500020CFD_g, Traes_7DL_EF8A95CB3, Traes_1BL_B2EEA7CF7, EPlTAEG00000001866, TRAES3BF087100040CFD_g, TRAES3BF001400010CFD_g, Traes_2DL_AD44E9BC2, Traes_2BL_B6C152F8D, Traes_2BS_5CDCD5152, Traes_5BL_F977DE803,
TRAES3BF071500010CFD_g, Traes_1BS_527ED00B9, TRAES3BF110400090CFD_g, Traes_2DL_6AD38317E, Traes_3DS_E7F1245D6, Traes_2DL_48377B698, Traes_7DL_17EE618FC, Traes_1AL_9FF8D3F8A, Traes_5DL_D3AA8B440, TRAES3BF073300010CFD_g, Traes_6BL_419A1A7D9, Traes_4DL_3948406B0, Traes_2DS_A6A088AFC, Traes_6AL_AB13B5E9D, EPlTAEG00000009597, Traes_4DS_AF2E3D847, Traes_3B_55B913FD2, Traes_7DS_687DE5A2A, Traes_5DL_643823248, Traes_4BS_F4AFF2D43, Traes_1DL_15F87D3BD, Traes_5BS_DD8CB5574, Traes_6AL_7B4E7C8D9, TRAES3BF089300220CFD_g, TRAES3BF085800030CFD_g,
TRAES3BF052700420CFD_g, Traes_7AS_408C3E0F7, Traes_1AS_396B5BC2F, Traes_2BL_4A2A0F3A2, TRAES3BF032300070CFD_ncg, Traes_5BL_2EB1160BA, Traes_4AL_A658D7DC6, Traes_1DS_4486DCDD3, Traes_1AL_5471AB509, EPlTAEG00000005730, Traes_3DS_D0075B3DA, Traes_5BL_9C24BFD66, Traes_7BS_78B73C9B4, EPlTAEG00000005964, Traes_1BL_8AF6A21DD, Traes_7DL_67FF12B6A, Traes_2AL_A9EE98787, Traes_7BS_CDBA91DCE, Traes_7AS_7825A6BBB, EPlTAEG00000005392, Traes_4BL_FD31350CB, Traes_6DL_50CD2E95B, Traes_5AL_71D87E581, Traes_2AS_50AC0D4F1, Traes_6BL_DF9519C97,
Traes_6BL_A0879077D, Traes_2AL_864E4426D, Traes_2DS_361FA5A12, EPlTAEG00000008897, Traes_2AS_925859C0B, Traes_5BL_D08E8FE65, Traes_7DL_574D8C8D0, Traes_4BS_CCA83F92D, Traes_4AL_0391CAB22, Traes_7DL_7ECB52BDC, Traes_5AS_FD67F898B, Traes_5BL_F8A34CF5A, Traes_6BL_D4C88549F, Traes_2DL_2EEFA1640, TRAES3BF007300190CFD_g, EPlTAEG00000008174, Traes_2AL_9026A429E, Traes_2BL_18C1933AF, Traes_3AS_B3EDD2D37, Traes_3AL_75D69E636, Traes_1DL_BBBA98D481, Traes_1AL_4917BA235, Traes_4BS_8DB7678BC, Traes_2BL_828C00027, Traes_4DL_3B0C35205,
EPlTAEG00000003669, Traes_4AL_DAEB3EBA5, Traes_4AL_3505A065D, Traes_1DL_0C8C2A7DD, Traes_2BL_71F3D7E0E, Traes_2AL_0E1A207DC, Traes_1BS_9AB9B23D8, Traes_4AS_D55CA849B, Traes_3AL_BC92FD650, Traes_3AS_CE316D855, Traes_7AL_B0D69806F, Traes_4DL_68EAC9343, Traes_6DL_1789B51FA, Traes_2AL_10DA5FD50, Traes_4DS_F5FDA5EFB, Traes_4BL_C99637B5E, Traes_1DL_4A978E28A, Traes_7DS_ECCAD3E67, Traes_2BS_C8FB3060D, Traes_2AS_F5534777D1, Traes_4AS_54DE4BD86, Traes_3AL_314D5C929, Traes_3B_EAA01FB61, Traes_3DL_A631E1F0C, Traes_7AS_F46D04B08,
Traes_4DL_26A958CDD, Traes_1DL_1C25E3297, Traes_5DL_16E4E263A, Traes_2BL_6F78A2775, Traes_1DL_9C4D4A3F9, Traes_2BS_AD6DEB270, Traes_4AL_01DC58A88, Traes_6BS_3D67A0818, Traes_5BS_391D08F28, Traes_3AL_8F194B409, Traes_3DL_B26AD7984, Traes_6DS_5FFD0255F, Traes_2BS_05D4EF663, Traes_2AS_7E47A2541, Traes_2BS_033FD1621, EPlTAEG00000007530, Traes_5BL_B94B6FD53, Traes_3B_FAF0D34492, Traes_3AL_43C7643F7, Traes_6DL_E5B230C1E, Traes_1DL_7657153A4, Traes_2AL_7ECAB2892, Traes_5AS_E3F1EEC7A, Traes_2BL_E24ACFA2E, EPlTAEG00000004015,
TRAES3BF078000100CFD_g, Traes_5DL_A55A10415, Traes_6DS_93BB2328E, Traes_6AL_EAF53EB94, Traes_2AS_DCF528695, Traes_4AL_3CF8474CA, Traes_6DL_A5CBE67C5, Traes_1BS_40116F0E7, Traes_5DL_298BDEE72, Traes_4AL_4C77032C3, TRAES3BF035100020CFD_g, Traes_2AL_7139B201A, Traes_5DS_773FD6EC3, TRAES3BF067100010CFD_g, Traes_6AL_0162574F8, TRAES3BF117500090CFD_g, Traes_7BS_92FCBD8C4, Traes_2BL_789FD6D01, Traes_2BS_D1622C69F, TRAES3BF053100390CFD_g, Traes_5AL_B41260B46, Traes_4AL_9FC6CA3EF, Traes_4AL_D026163B1, Traes_7DL_C6E39F5ED, Traes_6BS_A8F700C75,
Traes_4AL_DF3D82D2B, Traes_6BL_94F029B3E, Traes_2DL_912C2537C, Traes_2DL_62DA30872, Traes_4BS_E789C70CC, Traes_7AL_B4A64C6EB, Traes_2AL_267502097, Traes_2BL_A7C683674, Traes_1BL_3EE8DA875, Traes_5BS_E811B7862, Traes_7AL_E22C75A0B, Traes_6AS_3D002A9AF, Traes_3AL_8A765AB77, Traes_7AL_17EF1FF01, Traes_6BS_2AC1BC85E, Traes_2BL_6C5206B6D, Traes_1AL_1ECB80DAF, Traes_1DL_6673E0949, Traes_5DL_724CF18AE, Traes_5BL_7162BB735, EPlTAEG00000002351, Traes_5BL_378490F38, Traes_2AL_B2FFD8D01, Traes_3DL_920C6D20E, Traes_2AS_9D9DF9411,
Traes_5DS_D3D2DEBD9, Traes_1DL_17A7CAF79, Traes_5BL_16DA2DF8A, Traes_7AL_A392958FC, Traes_2AL_53F996464, Traes_1DL_3F4A8E2D6, Traes_4AL_5320E59A61, EPlTAEG00000008862, Traes_4BL_2BB74B358, Traes_7DL_D2918CD80, EPlTAEG00000005246, Traes_2DL_B5F7BDF13, Traes_2AS_65C67CC75, Traes_5BL_93F0F3F5D, Traes_1DS_47E2D90AC1, Traes_4BL_9886073D5, Traes_5BL_BD4523919, EPlTAEG00000003283, TRAES3BF171400010CFD_g, Traes_2DS_B3E4650B0, Traes_3B_F00776502, Traes_7DL_1CBD5E967, Traes_6DL_0E28BDBD3, Traes_2DS_875B9CA1A, Traes_7DL_FF06D8C71,
Traes_4AS_D5BE8C983, Traes_1BL_35E764B3E, Traes_7DL_F4972CA5C, Traes_4DL_402A13792, Traes_4DS_2EEB4E70B, Traes_6AS_2B85F4104, Traes_1BS_DF01FFD52, Traes_2BL_C94C7EAAF, Traes_5BL_EB3A45005, Traes_2BS_16CA42546, Traes_2AL_23752940A
